L-lysine biosynthesis via AAA pathway in Nibribacter ruber

Class: Amino-acid biosynthesis. Proteins placed by automatic annotation (unreviewed entries).

Sub-pathway: L-lysine from L-alpha-aminoadipate (fungal route)
Step 3 of 3: saccharopine dehydrogenase (NAD(+), L-lysine-forming) (EC 1.5.1.7). Genes: GU926_10440 (A0A6P1NZC7)
  L-saccharopine + NAD(+) + H2O = L-lysine + 2-oxoglutarate + NADH + H(+) [RHEA:12440]
